# Oxidative phosphorylation - Pseudomonas synxantha LBUM223
KEGG pathway pfb00190
Organism: Pseudomonas synxantha LBUM223 (Prokaryotes > Bacteria > other Gammaproteobacteria > Pseudomonas)
Derived from the reference map by orthology, which does not show that the pathway is active here.
Class: Metabolism > Energy metabolism

Reactions
Succinate + Quinone => Fumarate + Hydroquinone. Quinone + Succinate <=> Hydroquinone + Fumarate (R02164, EC 1.3.5.1). Catalysed by succinate dehydrogenase flavoprotein subunit: VO64_1469; succinate dehydrogenase iron-sulfur subunit: VO64_1468; succinate dehydrogenase cytochrome b subunit: VO64_1471; succinate dehydrogenase membrane anchor subunit: VO64_1470.
Ubiquinone + NADH + H+ => Ubiquinol + NAD+. Ubiquinone + NADH + H+ + 4 H+ <=> Ubiquinol + NAD+ + 4 H+ (R11945, EC 7.1.1.2). Catalysed by NADH-quinone oxidoreductase subunit A: VO64_0908; NADH-quinone oxidoreductase subunit B: VO64_0909; NADH-quinone oxidoreductase subunit E: VO64_0911; NADH-quinone oxidoreductase subunit F: VO64_0912; NADH-quinone oxidoreductase subunit G: VO64_0913; NADH-quinone oxidoreductase subunit H: VO64_0914; NADH-quinone oxidoreductase subunit I: VO64_0915; NADH-quinone oxidoreductase subunit J: VO64_0916; NADH-quinone oxidoreductase subunit K: VO64_0917; NADH-quinone oxidoreductase subunit L: VO64_0918; NADH-quinone oxidoreductase subunit M: VO64_0919; NADH-quinone oxidoreductase subunit N: VO64_0920; NADH-quinone oxidoreductase subunit C/D: VO64_0910.

Other genes on the map
VO64_3864: NADH dehydrogenase [K03885; EC 1.6.5.9]
VO64_3926: Ubiquinol-cytochrome C reductase iron-sulfur subunit [K00411; EC 7.1.1.8]
VO64_3927: Ubiquinol--cytochrome c reductase, cytochrome B subunit [K00412]
VO64_3928: ubiquinol cytochrome C oxidoreductase, cytochrome C1 subunit [K00413]
VO64_1976: Heme O synthase, protoheme IX farnesyltransferase COX10-CtaB [K02257; EC 2.5.1.141]
VO64_3114: Cytochrome oxidase biogenesis protein Sco1/SenC/PrrC, putative copper metallochaperone [K02257; EC 2.5.1.141]
VO64_1977: Cytochrome O ubiquinol oxidase subunit IV [K02300]
VO64_3109: Cytochrome c oxidase polypeptide III [K02276; EC 7.1.1.9]
VO64_3107: Cytochrome c oxidase polypeptide I [K02274; EC 7.1.1.9]
VO64_3106: Cytochrome c oxidase polypeptide II [K02275; EC 7.1.1.9]
VO64_3108: Cytochrome oxidase biogenesis protein Cox11-CtaG, copper delivery to Cox1 [K02258]
VO64_3113: Heme A synthase, cytochrome oxidase biogenesis [K02259; EC 1.17.99.9]
VO64_4982: Cytochrome c oxidase subunit CcoN [K00404; EC 7.1.1.9]
VO64_4986: Cytochrome c oxidase subunit CcoN [K00404; EC 7.1.1.9]
VO64_4981: Cytochrome c oxidase subunit CcoO [K00405]
VO64_4985: Cytochrome c oxidase subunit CcoO [K00405]
VO64_4980: Cytochrome c oxidase subunit CcoQ [K00407]
VO64_4984: Cytochrome c oxidase subunit CcoQ [K00407]
VO64_4979: Cytochrome c oxidase subunit CcoP [K00406]
VO64_4983: Cytochrome c oxidase subunit CcoP [K00406]
VO64_1978: Cytochrome O ubiquinol oxidase subunit III [K02299]
VO64_1979: Cytochrome O ubiquinol oxidase subunit I [K02298; EC 7.1.1.3]
VO64_1980: Cytochrome O ubiquinol oxidase subunit II [K02297; EC 7.1.1.3]
VO64_0461: putative Cytochrome bd2, subunit I [K00425; EC 7.1.1.7]
VO64_2184: putative Cytochrome bd2, subunit I [K00425; EC 7.1.1.7]
VO64_0460: putative Cytochrome bd2, subunit II [K00426; EC 7.1.1.7]
VO64_2183: putative Cytochrome bd2, subunit II [K00426; EC 7.1.1.7]
VO64_1964: Cytochrome c2 [K08738]
VO64_4647: Cytochrome c [K08738]
VO64_3032: ATP synthase alpha chain [K02111; EC 7.1.2.2, 7.2.2.1]
VO64_3030: ATP synthase beta chain [K02112; EC 7.1.2.2, 7.2.2.1]
VO64_3031: ATP synthase gamma chain [K02115]
VO64_3033: ATP synthase delta chain [K02113]
VO64_3028: ATP synthase epsilon chain [K02114]
VO64_3036: ATP synthase F0 sector subunit a [K02108]
VO64_3034: ATP synthase F0 sector subunit b [K02109]
VO64_3035: ATP synthase F0 sector subunit c [K02110]
VO64_2322: Inorganic pyrophosphatase [K01507; EC 3.6.1.1]
VO64_2801: Polyphosphate kinase [K00937; EC 2.7.4.1]

Modules complete in this genome
Cytochrome c oxidase, cbb3-type (M00156)
NADH:quinone oxidoreductase, prokaryotes (M00144)
Succinate dehydrogenase, prokaryotes (M00149)
Cytochrome bc1 complex respiratory unit (M00151)
Cytochrome c oxidase, prokaryotes (M00155)
Cytochrome o ubiquinol oxidase (M00417)
F-type ATPase, prokaryotes and chloroplasts (M00157)
